Selenocysteinyl-tRNA(Sec) biosynthesis in Streptomyces griseoruber

Class: Aminoacyl-tRNA biosynthesis. Proteins placed by automatic annotation (unreviewed entries).

Sub-pathway: L-seryl-tRNA(Sec) from L-serine and tRNA(Sec)
Step 1 of 1: serine--tRNA ligase (EC 6.1.1.11). Genes: serS (AQJ64_21335, A0A101SX56)
  tRNA(Sec) + L-serine + ATP = L-seryl-tRNA(Sec) + AMP + diphosphate + H(+) [RHEA:42580]
  tRNA(Ser) + L-serine + ATP = L-seryl-tRNA(Ser) + AMP + diphosphate + H(+) [RHEA:12292]
